IMP biosynthesis via de novo pathway in Lentisphaera araneosa HTCC2155

Class: Purine metabolism. Proteins placed by automatic annotation (unreviewed entries).

Sub-pathway: 5-amino-1-(5-phospho-D-ribosyl)imidazole from N(2)-formyl-N(1)-(5-phospho-D-ribosyl)glycinamide
Step 1 of 2: phosphoribosylformylglycinamidine synthase (EC 6.3.5.3). Genes: purL (LNTAR_04636, A6DQM6)
  N(2)-formyl-N(1)-(5-phospho-beta-D-ribosyl)glycinamide + L-glutamine + ATP + H2O = 2-formamido-N(1)-(5-O-phospho-beta-D-ribosyl)acetamidine + L-glutamate + ADP + phosphate + H(+) [RHEA:17129]

Sub-pathway: 5-amino-1-(5-phospho-D-ribosyl)imidazole-4-carboxylate from 5-amino-1-(5-phospho-D-ribosyl)imidazole (N5-CAIR route)
Step 1 of 2: 5-(carboxyamino)imidazole ribonucleotide synthase (EC 6.3.4.18). Genes: purK (LNTAR_03274, A6DT42)
  5-amino-1-(5-phospho-beta-D-ribosyl)imidazole + hydrogencarbonate + ATP = 5-carboxyamino-1-(5-phospho-D-ribosyl)imidazole + ADP + phosphate + 2 H(+) [RHEA:19317]
Step 2 of 2: 5-(carboxyamino)imidazole ribonucleotide mutase (EC 5.4.99.18). Genes: purE (LNTAR_03269, A6DT41)
  5-carboxyamino-1-(5-phospho-D-ribosyl)imidazole + H(+) = 5-amino-1-(5-phospho-D-ribosyl)imidazole-4-carboxylate [RHEA:13193]

Sub-pathway: 5-amino-1-(5-phospho-D-ribosyl)imidazole-4-carboxamide from 5-amino-1-(5-phospho-D-ribosyl)imidazole-4-carboxylate
Step 1 of 2: phosphoribosylaminoimidazolesuccinocarboxamide synthase (EC 6.3.2.6). Genes: purC (LNTAR_14927, A6DHN7)
  5-amino-1-(5-phospho-D-ribosyl)imidazole-4-carboxylate + L-aspartate + ATP = (2S)-2-[5-amino-1-(5-phospho-beta-D-ribosyl)imidazole-4-carboxamido]succinate + ADP + phosphate + 2 H(+) [RHEA:22628]
Step 2 of 2: adenylosuccinate lyase (EC 4.3.2.2). Genes: LNTAR_20263 (A6DKX5)
  (2S)-2-[5-amino-1-(5-phospho-beta-D-ribosyl)imidazole-4-carboxamido]succinate = 5-amino-1-(5-phospho-beta-D-ribosyl)imidazole-4-carboxamide + fumarate [RHEA:23920]
  N(6)-(1,2-dicarboxyethyl)-AMP = fumarate + AMP [RHEA:16853]

Sub-pathway: N(1)-(5-phospho-D-ribosyl)glycinamide from 5-phospho-alpha-D-ribose 1-diphosphate
Step 1 of 2: amidophosphoribosyltransferase (EC 2.4.2.14). Genes: purF (LNTAR_09014, A6DI44)
  5-phospho-beta-D-ribosylamine + L-glutamate + diphosphate = 5-phospho-alpha-D-ribose 1-diphosphate + L-glutamine + H2O [RHEA:14905]
Step 2 of 2: phosphoribosylamine--glycine ligase (EC 6.3.4.13). Genes: purD (LNTAR_14747, A6DHK1)
  5-phospho-beta-D-ribosylamine + glycine + ATP = N(1)-(5-phospho-beta-D-ribosyl)glycinamide + ADP + phosphate + H(+) [RHEA:17453]

Sub-pathway: formate from 10-formyl-5,6,7,8-tetrahydrofolate
Step 1 of 1: formyltetrahydrofolate deformylase (EC 3.5.1.10). Genes: purU (LNTAR_09114, A6DI64)
  (6R)-10-formyltetrahydrofolate + H2O = (6S)-5,6,7,8-tetrahydrofolate + formate + H(+) [RHEA:19833]
